A KEGG organism pathway
Organism: Planktothrix pseudagardhii (Prokaryotes > Bacteria > Cyanobacteriota > Planktothrix)
The steps and any description are KEGG's general ones. This genome's genes are matched to them by orthology.

Reactions:
  L-Tyrosine <=> 3-(4-Hydroxyphenyl)pyruvate. L-Tyrosine + 2-Oxoglutarate <=> 3-(4-Hydroxyphenyl)pyruvate + L-Glutamate (R00734, EC 2.6.1.1, 2.6.1.9). Catalysed by aspartate aminotransferase: aspC (NO713_01390); histidinol-phosphate aminotransferase: hisC (NO713_00332).
  3-(4-Hydroxyphenyl)pyruvate => Homogentisate. 3-(4-Hydroxyphenyl)pyruvate + Oxygen <=> Homogentisate + CO2 (R02521, EC 1.13.11.27). Catalysed by 4-hydroxyphenylpyruvate dioxygenase: lly (NO713_00492), NO713_05191.
  Succinate semialdehyde => Succinate. Succinate semialdehyde + NAD+ + H2O <=> Succinate + NADH + H+ (R00713, EC 1.2.1.16). Catalysed by succinate-semialdehyde dehydrogenase / glutarate-semialdehyde dehydrogenase: gabD (NO713_00495).
  Succinate semialdehyde => Succinate. Succinate semialdehyde + NADP+ + H2O <=> Succinate + NADPH + H+ (R00714, EC 1.2.1.16, 1.2.1.79). Catalysed by succinate-semialdehyde dehydrogenase / glutarate-semialdehyde dehydrogenase: gabD.
  3,4-Dihydroxyphenylethyleneglycol <=> 3,4-Dihydroxymandelaldehyde. 3,4-Dihydroxyphenylethyleneglycol + NAD+ <=> 3,4-Dihydroxymandelaldehyde + NADH + H+ (R04880, EC 1.1.1.1). Catalysed by S-(hydroxymethyl)glutathione dehydrogenase / alcohol dehydrogenase: adhI (NO713_01358); acetaldehyde dehydrogenase / alcohol dehydrogenase: adhE (NO713_00670).

Name of this pathway: Tyrosine metabolism - Planktothrix pseudagardhii
KEGG pathway ppsu00350
Class: Metabolism > Amino acid metabolism
